Organism: Trochodendron aralioides
Source: MapMan bin assignment (PLAZA 5.0)

Genes assigned to this bin (3):
- TAR628G1430
- TAR627G0887
- TAR629G1656

MapMan bin: Lipid metabolism > lipid degradation > fatty acid degradation > glyoxylate cycle > aconitase
Identifier: 5.7.3.6.2
Parent bin: Lipid metabolism > lipid degradation > fatty acid degradation > glyoxylate cycle
